Phosphatidylinositol phosphate biosynthesis in Phytomonospora endophytica

Class: Phospholipid metabolism. Proteins placed by automatic annotation (unreviewed entries).

Member. Genes: HNR73_000545 (A0A841FCH0)
  1,2-di-(9Z-octadecenoyl)-sn-glycero-3-cytidine-5'-diphosphate + 1D-myo-inositol 3-phosphate = 1,2-di-(9Z-octadecenoyl)-sn-glycero-3-phospho-(1D-myo-inositol-3-phosphate) + CMP + H(+) [RHEA:61216]
  a CDP-1,2-diacyl-sn-glycerol + 1D-myo-inositol 3-phosphate = a 1,2-diacyl-sn-glycero-3-phospho-(1D-myo-inositol-3-phosphate) + CMP + H(+) [RHEA:60504]
